A KEGG organism pathway
Organism: Virgibacillus necropolis (Prokaryotes > Bacteria > Bacilli > Virgibacillus)
Genes are placed on KEGG's reference pathway by orthology. The organism may not use every step.

[Reactions]
* 1D-myo-Inositol 3-phosphate => myo-Inositol. 1D-myo-Inositol 3-phosphate + H2O <=> myo-Inositol + Orthophosphate (R01187, EC 3.1.3.25). Catalysed by myo-inositol-1(or 4)-monophosphatase: CFK40_13165.
* Inositol 1-phosphate => myo-Inositol. Inositol 1-phosphate + H2O <=> myo-Inositol + Orthophosphate (R01185, EC 3.1.3.25). Catalysed by myo-inositol-1(or 4)-monophosphatase: CFK40_13165.
* 2,4,6/3,5-Pentahydroxycyclohexanone <=> 3D-3,5/4-Trihydroxycyclohexane-1,2-dione. 2,4,6/3,5-Pentahydroxycyclohexanone <=> 3D-3,5/4-Trihydroxycyclohexane-1,2-dione + H2O (R02782, EC 4.2.1.44). Catalysed by inosose dehydratase: CFK40_03845.
* 3D-3,5/4-Trihydroxycyclohexane-1,2-dione => 5-Deoxy-D-glucuronate. 3D-3,5/4-Trihydroxycyclohexane-1,2-dione + H2O <=> 5-Deoxy-D-glucuronate (R08603, EC 3.7.1.22). Catalysed by 3D-(3,5/4)-trihydroxycyclohexane-1,2-dione acylhydrolase (decyclizing): iolD (CFK40_04565).
* 5-Deoxy-D-glucuronate <=> 2-Deoxy-5-keto-D-gluconic acid (R08503, EC 5.3.1.30). Catalysed by 5-deoxy-glucuronate isomerase: iolB (CFK40_04555).
* 2-Deoxy-5-keto-D-gluconic acid => 2-Deoxy-5-keto-D-gluconic acid 6-phosphate. 2-Deoxy-5-keto-D-gluconic acid + ATP <=> 2-Deoxy-5-keto-D-gluconic acid 6-phosphate + ADP (R05661, EC 2.7.1.92). Catalysed by 5-dehydro-2-deoxygluconokinase: iolC (CFK40_04560).
* 3-Oxopropanoate => Acetyl-CoA. 3-Oxopropanoate + CoA + NAD+ <=> Acetyl-CoA + CO2 + NADH + H+ (R00705, EC 1.2.1.18, 1.2.1.27). Catalysed by malonate-semialdehyde dehydrogenase (acetylating) / methylmalonate-semialdehyde dehydrogenase: mmsA (CFK40_04550), mmsA (CFK40_05265), mmsA (CFK40_19540).
* 3-Oxopropanoate => Acetyl-CoA. 3-Oxopropanoate + CoA + NADP+ <=> Acetyl-CoA + CO2 + NADPH + H+ (R00706, EC 1.2.1.18). Catalysed by malonate-semialdehyde dehydrogenase (acetylating) / methylmalonate-semialdehyde dehydrogenase: mmsA.
* Glycerone phosphate => D-Glyceraldehyde 3-phosphate. D-Glyceraldehyde 3-phosphate <=> Glycerone phosphate (R01015, EC 5.3.1.1). Catalysed by triosephosphate isomerase (TIM): CFK40_06930.
* myo-Inositol 4-phosphate => myo-Inositol. myo-Inositol 4-phosphate + H2O <=> myo-Inositol + Orthophosphate (R01186, EC 3.1.3.25). Catalysed by myo-inositol-1(or 4)-monophosphatase: CFK40_13165.

The pathway described above: Inositol phosphate metabolism - Virgibacillus necropolis
KEGG pathway vne00562
Class: Metabolism > Carbohydrate metabolism
